One subsystem of EMBL GEMs Pararhodospirillum photometricum DSM 122, a genome-scale metabolic model of Pararhodospirillum photometricum DSM 122: 3 reactions.
The model file names no subsystems; reactions are grouped by the subsystem or pathway that their identifiers have in BiGG, VMH, KEGG or MetaCyc, so a group may be only a fragment of its pathway.

1. Fatty acid oxidation (tetradecanoate)
   ATP + 7 Coenzyme A + 6 Flavin adenine dinucleotide oxidized + 6 H2O + 6 Nicotinamide adenine dinucleotide + Tetradecanoate (n-C14:0) → 7 Acetyl-CoA + AMP + 6 Flavin adenine dinucleotide reduced + 6 H+ + 6 Nicotinamide adenine dinucleotide - reduced + Diphosphate  (cytosol)

2. FAS200
   3 H+ + Malonyl-CoA + 2 Nicotinamide adenine dinucleotide phosphate - reduced + Octadecanoate (n-C18:0) → CO2 + Coenzyme A + H2O + 2 Nicotinamide adenine dinucleotide phosphate + Arachidic acid  (cytosol)

3. PLCD
   H2O + Phosphatidyl 1D myo inositol → 1,2-Diacyl-sn-glycerol (dihexadecanoyl, n-C16:0) + H+ + 1D-myo-Inositol 1-phosphate  (cytosol)

Subsystem: Fatty Acid Metabolism